EMBL GEMs Hydrogenimonas thermophila EP1 55 1: Transport, Outer Membrane Porin
Organism: Hydrogenimonas thermophila EP1 55 1
54 reactions and 3 genes.
The model file names no subsystems; reactions are grouped by the subsystem or pathway that their identifiers have in BiGG, VMH, KEGG or MetaCyc, so a group may be only a fragment of its pathway.

reaction | equation | compartment | EC | gene rule | PMID
3PEPTtex: LalaDgluMdap (tripeptide) transport via diffusion (extracellular to periplasm) | L-alanine-D-glutamate-meso-2,6-diaminoheptanedioate [extracellular space] ⇌ L-alanine-D-glutamate-meso-2,6-diaminoheptanedioate [periplasm] | several | - | - | -
5DGLCNtex: 5-Dehydro-D-gluconate transport via diffusion (extracellular to periplasm) | 5-Dehydro-D-gluconate [extracellular space] ⇌ 5-Dehydro-D-gluconate [periplasm] | several | - | - | -
ACtex: Acetate transport via diffusion (extracellular to periplasm) | Acetate [extracellular space] ⇌ Acetate [periplasm] | several | - | WP_092913467.1 | -
ALAALAtex: D-alanyl-D-alanine (DalaDala) transport via diffusion (extracellular to periplasm) | D-Alanyl-D-alanine [extracellular space] ⇌ D-Alanyl-D-alanine [periplasm] | several | - | - | -
ANHGMtex: GlcNAc-anhMurNAc transport via diffusion (extracellular to periplasm) | N-Acetyl-D-glucosamine(anhydrous)N-Acetylmuramic acid [extracellular space] ⇌ N-Acetyl-D-glucosamine(anhydrous)N-Acetylmuramic acid [periplasm] | several | - | - | -
ASPtex: L-aspartate transport via diffusion (extracellular to periplasm) | L-Aspartate [extracellular space] ⇌ L-Aspartate [periplasm] | several | - | - | -
BUTtex: Butyrate transport via diffusion (extracellular to periplasm) | Butyrate (n-C4:0) [extracellular space] ⇌ Butyrate (n-C4:0) [periplasm] | several | - | WP_092913467.1 | -
CA2tex: Calcium (Ca+2) transport via diffusion (extracellular to periplasm) | Calcium [extracellular space] ⇌ Calcium [periplasm] | several | 3.6.3.8 | WP_092913467.1 | -
CD2tex: Cadmium (Cd+2) transport via diffusion (extracellular to periplasm) | Cadmium [extracellular space] ⇌ Cadmium [periplasm] | several | - | WP_092913467.1 | -
CLtex: Chloride (Cl-1) transport via diffusion (extracellular to periplasm) | Chloride [extracellular space] ⇌ Chloride [periplasm] | several | - | WP_092913467.1 | -
CO2tex: CO2 transport via diffusion (extracellular to periplasm) | CO2 [extracellular space] ⇌ CO2 [periplasm] | several | - | WP_092913467.1 | -
COBALT2tex: Cobalt (Co+2) transport via diffusion (extracellular to periplasm) | Co2+ [extracellular space] ⇌ Co2+ [periplasm] | several | - | WP_092913467.1 | -
CU2tex: Copper (Cu+2) transport via diffusion (extracellular to periplasm) | Cu2+ [extracellular space] ⇌ Cu2+ [periplasm] | several | - | WP_092913467.1 | -
CUtex: Copper (Cu+1) transport via diffusion (extracellular to periplasm) | Cu+ [extracellular space] ⇌ Cu+ [periplasm] | several | - | WP_092913467.1 | -
ETOHtex: Ethanol transport via diffusion (extracellular to periplasm) | Ethanol [extracellular space] ⇌ Ethanol [periplasm] | several | - | WP_092913467.1 | -
FE2tex: Iron (II) transport via diffusion (extracellular to periplasm) | Fe2+ [extracellular space] ⇌ Fe2+ [periplasm] | several | - | WP_092913467.1 | -
FE3tex: Iron (III) transport via diffusion (extracellular to periplasm) | Fe3+ [extracellular space] ⇌ Fe3+ [periplasm] | several | - | WP_092913467.1 | -
FORtex: Formate transport via diffusion (extracellular to periplasm) | Formate [extracellular space] ⇌ Formate [periplasm] | several | - | WP_092913467.1 | -
G3PEtex: Glycero-3-phosphoethanolamine transport via diffusion (extracellular to periplasm) | Sn-Glycero-3-phosphoethanolamine [extracellular space] ⇌ Sn-Glycero-3-phosphoethanolamine [periplasm] | several | - | - | -
GLCURtex: D-glucuronat transport via diffusion (extracellular to periplasm) | D-Glucuronate [extracellular space] ⇌ D-Glucuronate [periplasm] | several | - | WP_092913467.1 | -
GLUtex: L-glutamate transport via diffusion (extracellular to periplasm) | L-Glutamate [extracellular space] ⇌ L-Glutamate [periplasm] | several | - | WP_092910601.1 | -
GLYCtex: Glycerol transport via diffusion (extracellular to periplasm) | Glycerol [extracellular space] ⇌ Glycerol [periplasm] | several | - | WP_092913467.1 | -
GLYtex: Glycine transport via diffusion (extracellular to periplasm) | Glycine [extracellular space] ⇌ Glycine [periplasm] | several | - | WP_092910601.1 | -
H2Otex: H2O transport via diffusion (extracellular to periplasm) | H2O [extracellular space] ⇌ H2O [periplasm] | several | - | WP_092913425.1 or WP_092913467.1 (can also be spontaneous) | -
H2Stex: H2s transport via diffusion (extracellular to periplasm) | Hydrogen sulfide [extracellular space] ⇌ Hydrogen sulfide [periplasm] | several | - | - | -
H2tex: Hydrogen transport via diffusion (extracellular to periplasm) | H2 [extracellular space] ⇌ H2 [periplasm] | several | - | WP_092913467.1 | -
Htex: Proton transport via diffusion (extracellular to periplasm) | H+ [extracellular space] ⇌ H+ [periplasm] | several | - | WP_092913467.1 | -
HYXNtex: Hypoxanthine transport via diffusion (extracellular to periplasm) | Hypoxanthine [extracellular space] ⇌ Hypoxanthine [periplasm] | several | - | WP_092913467.1 | -
ILEtex: L-isoleucine transport via diffusion (extracellular to periplasm) | L-Isoleucine [extracellular space] ⇌ L-Isoleucine [periplasm] | several | - | WP_092913467.1 | -
Ktex: Potassium transport via diffusion (extracellular to periplasm) | Potassium [extracellular space] ⇌ Potassium [periplasm] | several | - | WP_092913467.1 | -
LEUtex: L-leucine transport via diffusion (extracellular to periplasm) | L-Leucine [extracellular space] ⇌ L-Leucine [periplasm] | several | - | WP_092913467.1 | -
LYStex: L-lysine transport via diffusion (extracellular to periplasm) | L-Lysine [extracellular space] ⇌ L-Lysine [periplasm] | several | - | WP_092913467.1 | -
MELIBtex: Melibiose transport via diffusion (extracellular to periplasm) | Melibiose [extracellular space] ⇌ Melibiose [periplasm] | several | - | - | -
MEOHtex: Methanol transport via diffusion (extracellular to periplasm) | Methanol [extracellular space] ⇌ Methanol [periplasm] | several | - | WP_092913467.1 | -
MG2tex: Magnesium (Mg+2) transport via diffusion (extracellular to periplasm) | Magnesium [extracellular space] ⇌ Magnesium [periplasm] | several | - | WP_092913467.1 | -
MNtex: Manganese (Mn+2) transport via diffusion (extracellular to periplasm) | Mn2+ [extracellular space] ⇌ Mn2+ [periplasm] | several | - | WP_092913467.1 | -
MOBDtex: Molybdate transport via diffusion (extracellular to periplasm) | Molybdate [extracellular space] ⇌ Molybdate [periplasm] | several | - | WP_092913467.1 | -
N2Otex: Nitrious oxide transport via diffusion (extracellular to periplasm) | Nitrous oxide [extracellular space] ⇌ Nitrous oxide [periplasm] | several | - | - | -
NAtex: Sodium transport via diffusion (extracellular to periplasm) | Sodium [extracellular space] ⇌ Sodium [periplasm] | several | - | WP_092913467.1 | -
NH4tex: Ammonia transport via diffusion (extracellular to periplasm) | Ammonium [extracellular space] ⇌ Ammonium [periplasm] | several | - | WP_092913467.1 (can also be spontaneous) | -
NI2tex: Nickel transport via diffusion (extracellular to periplasm) | Nickel [extracellular space] ⇌ Nickel [periplasm] | several | - | WP_092913467.1 | -
NO2tex: Nitrite transport via diffusion (extracellular to periplasm) | Nitrite [extracellular space] ⇌ Nitrite [periplasm] | several | - | WP_092913467.1 | -
NO3tex: Nitrate transport via diffusion (extracellular to periplasm) | Nitrate [extracellular space] ⇌ Nitrate [periplasm] | several | - | WP_092913467.1 | -
PItex: Phosphate transport via diffusion (extracellular to periplasm) | Phosphate [extracellular space] ⇌ Phosphate [periplasm] | several | - | WP_092913467.1 | -
PPAtex: Propionate transport via diffusion | Propionate (n-C3:0) [extracellular space] ⇌ Propionate (n-C3:0) [periplasm] | several | - | WP_092913467.1 | -
PTRCtex: Putrescine transport via diffusion (extracellular to periplasm) | Putrescine [extracellular space] ⇌ Putrescine [periplasm] | several | - | - | -
PYRtex: Pyruvate transport via diffusion (extracellular to periplasm) | Pyruvate [extracellular space] ⇌ Pyruvate [periplasm] | several | - | WP_092913467.1 | -
SO3tex: Sulfite transport via diffusion (extracellular to periplasm) | Sulfite [extracellular space] ⇌ Sulfite [periplasm] | several | - | WP_092913467.1 | -
SO4tex: Sulfate transport via diffusion (extracellular to periplasm) | Sulfate [extracellular space] ⇌ Sulfate [periplasm] | several | - | WP_092913467.1 | -
SUCRtex: Sucrose transport transport via diffusion (extracellular to periplasm) | Sucrose [extracellular space] ⇌ Sucrose [periplasm] | several | - | - | -
SUCtpp: Sucrose transport via permease | Sucrose [periplasm] → Sucrose [cytosol] | several | - | - | -
TSULtex: Thiosulfate transport via diffusion (extracellular to periplasm) | Thiosulfate [extracellular space] ⇌ Thiosulfate [periplasm] | several | - | WP_092913467.1 | -
VALtex: L-valine transport via diffusion (extracellular to periplasm) | L-Valine [extracellular space] ⇌ L-Valine [periplasm] | several | - | WP_092913467.1 | -
Zn2tex: Zinc (Zn+2) transport via diffusion (extracellular to periplasm) | Zinc [extracellular space] ⇌ Zinc [periplasm] | several | - | WP_092913467.1 | -